# Protein biosynthesis > organelle machinery > plastidial ribosome > small ribosomal subunit proteome > component psRPS9

Organism: Punica granatum
Source: MapMan bin assignment (PLAZA 5.0)

Genes assigned to this bin (1):
- PGR031G0120

Identifier: 17.7.2.2.9
Parent bin: Protein biosynthesis > organelle machinery > plastidial ribosome > small ribosomal subunit proteome
